Organism: Acer truncatum
Source: MapMan bin assignment (PLAZA 5.0)

Genes assigned to this bin (1):
- Atru.chr7.2443

MapMan bin: Carbohydrate metabolism > starch metabolism > granule initiation > initiation factor (MRC/PII1)
Identifier: 3.2.1.3
Parent bin: Carbohydrate metabolism > starch metabolism > granule initiation
